Ligand: LOC100194150
Organism: Zea mays

Receptors in cell-cell communication lists:
C0HFS2: listed by PlantPhoneDB; from orthologs
C4JC14: listed by PlantPhoneDB; from orthologs